Fatty Acid Metabolism in Mycobacterium fallax DSM 44179
Subsystem of EMBL GEMs Mycobacterium fallax DSM 44179, a genome-scale metabolic model of Mycobacterium fallax DSM 44179. It holds 12 reactions and 9 genes.
The model file names no subsystems; reactions are grouped by the subsystem or pathway that their identifiers have in BiGG, VMH, KEGG or MetaCyc, so a group may be only a fragment of its pathway.

1. Palmitoyl CoA desaturase  n C160CoA   n C161CoA, EC 1.14.19.1
   H+ + NADPH + O2 + Palmitoyl-CoA (n-C16:0CoA) => 2 H2O + Hexadecenoyl-CoA (n-C16:1CoA) + NADP+  (cytosol)
   Genes: WP_085095193.1

2. Stearoyl CoA desaturase  n C180CoA   n C181CoA, EC 1.14.19.1
   H+ + NADPH + O2 + Stearoyl-CoA (n-C18:0CoA) => 2 H2O + NADP+ + Octadecenoyl-CoA (n-C18:1CoA)  (cytosol)
   Genes: WP_085095453.1 or WP_085099763.1

3. FAO10
   ATP + 9 CoA + 7 FAD + 8 H2O + 8 NAD+ + Octadecenoate (n-C18:1) => 9 Acetyl-CoA + AMP + 7 FADH2 + 8 H+ + 8 NADH + Diphosphate  (cytosol)
   Genes: WP_085093845.1 and WP_085096112.1 and WP_085099855.1 and WP_085099858.1

4. FAO11
   ATP + 8 CoA + 6 FAD + 7 H2O + Hexadecenoate (n-C16:1) + 7 NAD+ => 8 Acetyl-CoA + AMP + 6 FADH2 + 7 H+ + 7 NADH + Diphosphate  (cytosol)
   Genes: WP_085093845.1 and WP_085096112.1 and WP_085099855.1 and WP_085099858.1

5. Fatty acid oxidation (n-C16:0)
   ATP + 8 CoA + 7 FAD + 7 H2O + Hexadecanoate (n-C16:0) + 7 NAD+ => 8 Acetyl-CoA + AMP + 7 FADH2 + 7 H+ + 7 NADH + Diphosphate  (cytosol)
   Genes: WP_085093845.1 and WP_085096112.1 and WP_085099855.1 and WP_085099858.1

6. Fatty acid oxidation (octadecanoate)
   ATP + 9 CoA + 8 FAD + 8 H2O + 8 NAD+ + Octadecanoate (n-C18:0) => 9 Acetyl-CoA + AMP + 8 FADH2 + 8 H+ + 8 NADH + Diphosphate  (cytosol)
   Genes: WP_085093845.1 and WP_085096112.1 and WP_085099855.1 and WP_085099858.1

7. Fatty acid synthase  n C120, EC 2.3.1.85
   Decanoate (n-C10:0) + 3 H+ + Malonyl-CoA + 2 NADPH => CO2 + CoA + Dodecanoate (n-C12:0) + H2O + 2 NADP+  (cytosol)

8. Fatty acid synthase  n C140, EC 2.3.1.85
   Dodecanoate (n-C12:0) + 3 H+ + Malonyl-CoA + 2 NADPH => CO2 + CoA + H2O + 2 NADP+ + Tetradecanoate (n-C14:0)  (cytosol)
   Genes: WP_085094910.1

9. Fatty acid oxidation (tetradecanoate)
   ATP + 7 CoA + 6 FAD + 6 H2O + 6 NAD+ + Tetradecanoate (n-C14:0) => 7 Acetyl-CoA + AMP + 6 FADH2 + 6 H+ + 6 NADH + Diphosphate  (cytosol)
   Genes: WP_085093845.1 and WP_085096112.1 and WP_085099855.1 and WP_085099858.1

10. FAS200
   3 H+ + Malonyl-CoA + 2 NADPH + Octadecanoate (n-C18:0) => CO2 + CoA + H2O + 2 NADP+ + Arachidic acid  (cytosol)

11. Malonyl-CoA Decarboxylase cytoplasmic, EC 4.1.1.9
   H+ + Malonyl-CoA => Acetyl-CoA + CO2  (cytosol)
   Genes: WP_085096853.1

12. PLCD
   H2O + Phosphatidyl 1D myo inositol => 1,2-Diacyl-sn-glycerol (dihexadecanoyl, n-C16:0) + H+ + 1D-myo-Inositol 1-phosphate  (cytosol)

Genes: WP_085095193.1, WP_085095453.1, WP_085099763.1, WP_085093845.1, WP_085096112.1, WP_085099855.1, WP_085099858.1, WP_085094910.1, WP_085096853.1